Organism: Akkermansiaceae bacterium AJA081-3, genome GCA_017798145.1 (Verrucomicrobiota); 1 of 2 orthologous groups of one pathway present.

- AsnB, Asparagine synthetase B (glutamine-hydrolyzing) (COG0367; EC 6.3.5.4): HZ994_09075 (QTN32475.1, 611 aa)
Not found in this genome: AsnA (COG2502)

Pathway or system: Asparagine biosynthesis.
